Cell wall organisation > pectin > rhamnogalacturonan I > modification and degradation > rhamnogalacturonan-I O-acetyltransferase (TBL)
Daucus carota, MapMan bin assignment (PLAZA 5.0)

Identifier: 21.3.2.2.2
Parent bin: Cell wall organisation > pectin > rhamnogalacturonan I > modification and degradation

Genes assigned to this bin (3):
- DCAR_002403
- DCAR_002741
- DCAR_024592
